Thiamine diphosphate biosynthesis in Pectobacterium fontis

Class: Cofactor biosynthesis. Proteins placed by automatic annotation (unreviewed entries).

Sub-pathway: thiamine phosphate from 4-amino-2-methyl-5-diphosphomethylpyrimidine and 4-methyl-5-(2-phosphoethyl)-thiazole
Step 1 of 1: thiamine phosphate synthase (EC 2.5.1.3). Genes: thiE (OI69_07415, A0A7V8IJU2)
  2-(2-carboxy-4-methylthiazol-5-yl)ethyl phosphate + 4-amino-2-methyl-5-(diphosphooxymethyl)pyrimidine + 2 H(+) = thiamine phosphate + CO2 + diphosphate [RHEA:47848]
  4-methyl-5-(2-phosphooxyethyl)-thiazole + 4-amino-2-methyl-5-(diphosphooxymethyl)pyrimidine + H(+) = thiamine phosphate + diphosphate [RHEA:22328]
  2-[(2R,5Z)-2-carboxy-4-methylthiazol-5(2H)-ylidene]ethyl phosphate + 4-amino-2-methyl-5-(diphosphooxymethyl)pyrimidine + 2 H(+) = thiamine phosphate + CO2 + diphosphate [RHEA:47844]

Sub-pathway: thiamine phosphate from thiamine
Step 1 of 1: thiamine kinase (EC 2.7.1.89). Genes: thiK (OI69_14430, A0A7V8L5J2)
  thiamine + ATP = thiamine phosphate + ADP + H(+) [RHEA:12012]

Sub-pathway: thiamine diphosphate from thiamine phosphate
Step 1 of 1: thiamine-phosphate kinase (EC 2.7.4.16). Genes: thiL (OI69_04840, A0A7V8IKR7)
  thiamine phosphate + ATP = thiamine diphosphate + ADP [RHEA:15913]

Not placed at a step:
Member: tRNA uracil 4-sulfurtransferase (EC 2.8.1.4). Genes: thiI (OI69_04860, A0A7V8IKR9)
  [ThiI sulfur-carrier protein]-S-sulfanyl-L-cysteine + a uridine in tRNA + 2 reduced [2Fe-2S]-[ferredoxin] + ATP + H(+) = [ThiI sulfur-carrier protein]-L-cysteine + a 4-thiouridine in tRNA + 2 oxidized [2Fe-2S]-[ferredoxin] + AMP + diphosphate [RHEA:24176]
  [ThiS sulfur-carrier protein]-C-terminal Gly-Gly-AMP + S-sulfanyl-L-cysteinyl-[cysteine desulfurase] + AH2 = [ThiS sulfur-carrier protein]-C-terminal-Gly-aminoethanethioate + L-cysteinyl-[cysteine desulfurase] + A + AMP + 2 H(+) [RHEA:43340]
Member: phosphomethylpyrimidine synthase (EC 4.1.99.17). Genes: thiC (OI69_07420, A0A7V8IJU0)
  5-amino-1-(5-phospho-beta-D-ribosyl)imidazole + S-adenosyl-L-methionine = 4-amino-2-methyl-5-(phosphooxymethyl)pyrimidine + CO + 5'-deoxyadenosine + formate + L-methionine + 3 H(+) [RHEA:24840]
Member: thiazole synthase (EC 2.8.1.10). Genes: thiG (OI69_07400, A0A7V8IL98)
  [ThiS sulfur-carrier protein]-C-terminal-Gly-aminoethanethioate + 2-iminoacetate + 1-deoxy-D-xylulose 5-phosphate = [ThiS sulfur-carrier protein]-C-terminal Gly-Gly + 2-[(2R,5Z)-2-carboxy-4-methylthiazol-5(2H)-ylidene]ethyl phosphate + 2 H2O + H(+) [RHEA:26297]
Other members. Genes: OI69_16695 (A0A7V8IGG2)
